Organism: Rossellomorea aquimaris. Proteins placed by automatic annotation (unreviewed entries).

Sub-pathway: L-cysteine from L-serine
Step 1 of 2: serine O-acetyltransferase (EC 2.3.1.30). Genes: BHE18_00700 (A0A1J6W838), BHE18_01985 (A0A1J6WP67)
  L-serine + acetyl-CoA = O-acetyl-L-serine + CoA [RHEA:24560]
Step 2 of 2: cysteine synthase (EC 2.5.1.47). Genes: BHE18_21170 (A0A1J6W237), BHE18_20585 (A0A1J6W2T3)
  O-acetyl-L-serine + hydrogen sulfide = L-cysteine + acetate [RHEA:14829]

Pathway: L-cysteine biosynthesis (amino-acid biosynthesis) in Rossellomorea aquimaris.
